16bestgem Pythium ultimum: L-ornithine biosynthesis I
Organism: Globisporangium ultimum
5 reactions and 13 genes.

1. N2-Acetyl-L-ornithine amidohydrolase
   N-acetyl-L-ornithine + H2O -> L-ornithine + acetate  (cytosol)
   Genes: (PYU1_T015121 and PYU1_T015120 and PYU1_T004895) or (PYU1_T004074) or (PYU1_T015120) or (PYU1_T004895) or (PYU1_T015120 and PYU1_T004895)

2. N2-Acetyl-L-ornithine:2-oxoglutarate aminotransferase
   N-acetyl-L-ornithine + 2-oxoglutarate <-> L-glutamate + N-acetyl-L-glutamate 5-semialdehyde  (cytosol)
   Genes: (PYU1_T001296) or (PYU1_T001666)

3. N-Acetyl-L-glutamate-5-semialdehyde:NADP+ 5-oxidoreductase
   N-acetyl-L-glutamate 5-semialdehyde + NADP+ + phosphate <-> H+ + N-acetylglutamyl-phosphate + NADPH  (cytosol)
   Genes: (PYU1_T000630) or (PYU1_T012164) or (PYU1_T008405) or (PYU1_T012122)

4. ATP:N-acetyl-L-glutamate 5-phosphotransferase
   N-acetyl-L-glutamate + ATP <-> N-acetylglutamyl-phosphate + ADP  (cytosol)
   Genes: (PYU1_T012164) or (PYU1_T000630)

5. Acetyl-CoA:L-glutamate N-acetyltransferase
   L-glutamate + acetyl-CoA <-> H+ + N-acetyl-L-glutamate + CoA  (cytosol)
   Genes: (PYU1_T007506) or (PYU1_T003756) or (PYU1_T009574) or (PYU1_T000630)

Genes: PYU1_T012164, PYU1_T000630, PYU1_T015121, PYU1_T015120, PYU1_T004895, PYU1_T004074, PYU1_T001296, PYU1_T001666, PYU1_T008405, PYU1_T012122, PYU1_T007506, PYU1_T003756, PYU1_T009574